# Carbon fixation in photosynthetic organisms - Comamonas testosteroni TK102
KEGG pathway ctes00710
Organism: Comamonas testosteroni TK102 (Prokaryotes > Bacteria > Betaproteobacteria > Comamonas)
Projected from a reference pathway through KEGG orthologs, so not all of it need apply to this organism.
Only part of this genome's gene assignments is listed here.
Class: Metabolism > Energy metabolism

## CAM (Crassulacean acid metabolism), dark (module M00168, complete in this genome)
1) Phosphoenolpyruvate + CO2 => Oxaloacetate. Orthophosphate + Oxaloacetate <=> H2O + Phosphoenolpyruvate + CO2 (R00345, EC 4.1.1.31). Catalysed by phosphoenolpyruvate carboxylase: O987_20900.
2) Oxaloacetate => (S)-Malate. (S)-Malate + NAD+ <=> Oxaloacetate + NADH + H+ (R00342, EC 1.1.1.37). Catalysed by malate dehydrogenase: O987_19985.

## Reductive pentose phosphate cycle (Calvin cycle) (module M00165, partly present)
1) CO2 + D-Ribulose 1,5-bisphosphate => 3-Phospho-D-glycerate. Reaction R00024.
2) 3-Phospho-D-glycerate => 3-Phospho-D-glyceroyl phosphate. ATP + 3-Phospho-D-glycerate <=> ADP + 3-Phospho-D-glyceroyl phosphate (R01512, EC 2.7.2.3). Catalysed by phosphoglycerate kinase: O987_27940.
3) 3-Phospho-D-glyceroyl phosphate => D-Glyceraldehyde 3-phosphate. D-Glyceraldehyde 3-phosphate + Orthophosphate + NAD+ <=> 3-Phospho-D-glyceroyl phosphate + NADH + H+ (R01061, EC 1.2.1.12). Catalysed by glyceraldehyde 3-phosphate dehydrogenase (phosphorylating): O987_27450.
4) D-Glyceraldehyde 3-phosphate <=> Glycerone phosphate (R01015, EC 5.3.1.1). Catalysed by triosephosphate isomerase (TIM): O987_05820.
5) D-Glyceraldehyde 3-phosphate + Glycerone phosphate => D-Fructose 1,6-bisphosphate. D-Fructose 1,6-bisphosphate <=> Glycerone phosphate + D-Glyceraldehyde 3-phosphate (R01068, EC 4.1.2.13). Catalysed by fructose-bisphosphate aldolase, class II: O987_27385.
6) D-Fructose 1,6-bisphosphate => D-Fructose 6-phosphate. D-Fructose 1,6-bisphosphate + H2O <=> D-Fructose 6-phosphate + Orthophosphate (R00762, EC 3.1.3.11). Catalysed by fructose-1,6-bisphosphatase I: O987_18225.
7) D-Fructose 6-phosphate + D-Glyceraldehyde 3-phosphate <=> D-Erythrose 4-phosphate + D-Xylulose 5-phosphate (R01067, EC 2.2.1.1). Catalysed by transketolase: O987_27445.
8) D-Erythrose 4-phosphate + Glycerone phosphate => Sedoheptulose 1,7-bisphosphate. Sedoheptulose 1,7-bisphosphate <=> Glycerone phosphate + D-Erythrose 4-phosphate (R01829, EC 4.1.2.13). Catalysed by fructose-bisphosphate aldolase, class II: O987_27385.
9) From the product of step 7: D-Erythrose 4-phosphate + D-Fructose 6-phosphate => Sedoheptulose 7-phosphate + D-Glyceraldehyde 3-phosphate. Sedoheptulose 7-phosphate + D-Glyceraldehyde 3-phosphate <=> D-Erythrose 4-phosphate + D-Fructose 6-phosphate (R08575, EC 2.2.1.2). Catalysed by transaldolase: O987_03690.
10) From the product of step 8: Sedoheptulose 1,7-bisphosphate => Sedoheptulose 7-phosphate. Reaction R01845.
11) Sedoheptulose 7-phosphate + D-Glyceraldehyde 3-phosphate <=> D-Ribose 5-phosphate + D-Xylulose 5-phosphate (R01641, EC 2.2.1.1). Catalysed by transketolase: O987_27445.
12) D-Ribose 5-phosphate <=> D-Ribulose 5-phosphate (R01056, EC 5.3.1.6). Catalysed by ribose 5-phosphate isomerase A: O987_13655.
13) From the product of step 11: D-Xylulose 5-phosphate => D-Ribulose 5-phosphate. D-Ribulose 5-phosphate <=> D-Xylulose 5-phosphate (R01529, EC 5.1.3.1). Catalysed by ribulose-phosphate 3-epimerase: O987_26545.
14) D-Ribulose 5-phosphate => D-Ribulose 1,5-bisphosphate. Reaction R01523.

## Further reactions
- (S)-Malate <=> Pyruvate + CO2. (S)-Malate + NADP+ <=> Pyruvate + CO2 + NADPH + H+ (R00216, EC 1.1.1.40). Catalysed by malate dehydrogenase (oxaloacetate-decarboxylating)(NADP+): O987_28480.

## Modules complete in this genome
- CAM (Crassulacean acid metabolism), dark (M00168)
